Organism: Tarenaya hassleriana
Source: MapMan bin assignment (PLAZA 5.0)

Genes assigned to this bin (26):
THA.LOC104800665, THA.LOC104803205, THA.LOC104805167, THA.LOC104805476, THA.LOC104805509, THA.LOC104805511, THA.LOC104805518, THA.LOC104808117, THA.LOC104808696, THA.LOC104810034, THA.LOC104811435, THA.LOC104811710, THA.LOC104813775, THA.LOC104815910, THA.LOC104816514, THA.LOC104818071, THA.LOC104818261, THA.LOC104820860, THA.LOC104821001, THA.LOC104822047, THA.LOC104822907, THA.LOC104823568, THA.LOC104824282, THA.LOC104826321, THA.LOC104827020,
THA.LOC104827227

MapMan bin: Cell wall organisation > cell wall proteins > expansin activities > alpha-class expansin
Identifier: 21.4.2.1
Parent bin: Cell wall organisation > cell wall proteins > expansin activities
